# Polyketide sugar unit biosynthesis - Dickeya aquatica
KEGG pathway daq00523
Organism: Dickeya aquatica (Prokaryotes > Bacteria > Enterobacteria > Dickeya)
Genes are placed on KEGG's reference pathway by orthology. The organism may not use every step.
Class: Metabolism > Metabolism of terpenoids and polyketides

dTDP-L-Rha biosynthesis, Glc-1P => dTDP-L-Rha (module M00793, complete in this genome)
Step 1: D-Glucose 1-phosphate => dTDP-glucose. dTTP + D-Glucose 1-phosphate <=> Diphosphate + dTDP-glucose (R02328, EC 2.7.7.24). Catalysed by glucose-1-phosphate thymidylyltransferase: rrfH (DAQ1742_00755).
Step 2: dTDP-glucose => dTDP-4-oxo-6-deoxy-D-glucose. dTDP-glucose <=> dTDP-4-oxo-6-deoxy-D-glucose + H2O (R06513, EC 4.2.1.46). Catalysed by dTDP-glucose 4,6-dehydratase: rrfG (DAQ1742_00754).
Step 3: dTDP-4-oxo-6-deoxy-D-glucose <=> dTDP-4-dehydro-beta-L-rhamnose (R06514, EC 5.1.3.13). Catalysed by dTDP-4-dehydrorhamnose 3,5-epimerase: rfbC (DAQ1742_00757).
Step 4: dTDP-4-dehydro-beta-L-rhamnose => dTDP-L-rhamnose. dTDP-L-rhamnose + NADP+ <=> dTDP-4-dehydro-beta-L-rhamnose + NADPH + H+ (R02777, EC 1.1.1.133). Catalysed by dTDP-4-dehydrorhamnose reductase: rfbD (DAQ1742_00756).

Compounds on the reference map, across all species
D-Glucose 1-phosphate; dTDP-4-dehydro-beta-L-rhamnose; dTDP-glucose; dTDP-6-deoxy-beta-L-talose; dTDP-L-rhamnose; dTDP-4-amino-4,6-dideoxy-D-glucose; dTDP-D-glucuronate; dTDP-3,4-dioxo-2,6-dideoxy-D-glucose; dTDP-D-fucose; dTDP-4-dimethylamino-4,6-dideoxy-5-C-methyl-D-allose; dTDP-4-oxo-5-C-methyl-L-rhamnose; dTDP-4-amino-4,6-dideoxy-5-C-methyl-D-allose; dTDP-4-oxo-6-deoxy-D-glucose; dTDP-3-oxo-6-deoxy-D-glucose; dTDP-3-oxo-4,6-dideoxy-D-glucose; dTDP-3-amino-3,4,6-trideoxy-D-glucose; dTDP-D-desosamine; dTDP-6-deoxy-D-allose; dTDP-3-methyl-4-oxo-2,6-dideoxy-L-allose; dTDP-L-mycarose; Maltol; dTDP-L-megosamine; dTDP-L-olivose; dTDP-L-oleandrose; dTDP-4-oxo-2,6-dideoxy-D-glucose; dTDP-3-amino-3,6-dideoxy-D-glucose; dTDP-4-oxo-6-deoxy-D-allose; dTDP-4-oxo-2,6-dideoxy-L-mannose; dTDP-4-oxo-2,6-dideoxy-D-allose; dTDP-D-mycaminose; dTDP-3-amino-2,3,6-trideoxy-4-keto-D-glucose; dTDP-5-dimethyl-L-lyxose; dTDP-3-oxo-2,6-dideoxy-D-glucose; dTDP-2,6-dideoxy-D-kanosamine; dTDP-D-angolosamine; dTDP-4-oxo-2,3,6-trideoxy-D-glucose; dTDP-4-amino-2,3,4,6-tetradeoxy-D-glucose; dTDP-D-forosamine; dTDP-3-methyl-4-oxo-2,6-dideoxy-D-glucose; dTDP-3-amino-3,6-dideoxy-alpha-D-galactopyranose; dTDP-3-dimethylamino-3,6-dideoxy-alpha-D-galactopyranose; dTDP-3-dehydro-6-deoxy-alpha-D-galactopyranose; dTDP-3-acetamido-3,6-dideoxy-alpha-D-galactopyranose; dTDP-alpha-D-fucofuranose; dTDP-3-O-methyl-4-oxo-2,6-dideoxy-L-mannose; dTDP-3-N,N-dimethylamino-2,3,6-trideoxy-4-keto-D-glucose; dTDP-3-N,N-dimethylamino-4-oxo-2,3,6-trideoxy-L-allose; dTDP-4-hydroxyamino-4,6-dideoxy-alpha-D-glucose; dTDP-4-deoxy-4-thio-alpha-D-digitoxose; dTDP-3-O-methyl-beta-L-rhamnose; dTDP-4-oxo-alpha-D-xylose; dTDP-4-oxo-2-deoxy-alpha-D-pentos-2-ene; dTDP-4-oxo-2-deoxy-beta-L-xylose; dTDP-4-amino-2,4-dideoxy-beta-L-xylose; dTDP-4-methylamino-2,4-dideoxy-beta-L-xylose; dTDP-4-ethylamino-3-O-methyl-2,4-dideoxy-L-threo-pentopyranose; dTDP-3-methyl-4-oxo-alpha-D-ribopyranose; dTDP-madurosamine

Modules complete in this genome
- dTDP-L-Rha biosynthesis, Glc-1P => dTDP-L-Rha (M00793)

Related pathways
- Novobiocin biosynthesis; Amino sugar and nucleotide sugar metabolism; Streptomycin biosynthesis
